Organism: Marchantia polymorpha
Source: MpolymorphaCyc enzyme list, placed on PMN pathways by enzyme name (computationally predicted pathway/genome database)

Steps:
1. (S)-(+)-allantoin [out] + H+ [out] => (S)-(+)-allantoin [in] + H+ [in] (location: inner membrane (sensu Gram-negative Bacteria))
   no enzyme is linked to this step in the database
2. (S)-(+)-allantoin + H2O => H+ + allantoate (EC 3.5.2.5)
   enzyme: allantoinase, encoded by Mapoly0156s0028, Mapoly0068s0105
3. 2 H+ + allantoate + H2O => (S)-ureidoglycine + ammonium + CO2 (EC 3.5.3.9)
   enzyme: allantoate amidohydrolase, encoded by Mapoly0026s0071
4. (S)-ureidoglycine + H2O => (S)-ureidoglycolate + ammonium (EC 3.5.3.26)
   enzyme: (S)-ureidoglycine aminohydrolase, encoded by Mapoly0072s0097
5. 2 H+ + H2O + (S)-ureidoglycolate => 2 ammonium + CO2 + glyoxylate (EC 3.5.1.116)
   enzyme: ureidoglycolate amidohydrolase, encoded by Mapoly0068s0045

Genes (5): Mapoly0156s0028, Mapoly0068s0105, Mapoly0026s0071, Mapoly0072s0097, Mapoly0068s0045

The pathway described above is: allantoin degradation to glyoxylate II

Identifier: PWY-5692
Pathway class: Allantoin Degradation
Sub-pathways: allantoin degradation to ureidoglycolate II (ammonia producing)
Evidence in the reference record: experimental
References: PMID 10860551

Summary (from the reference record of this pathway):
As part of the allantoin degradation pathway, allantoate can be converted to S-ureidoglycolate in two routes. In one route (EC 3.5.3.4) the nitrogen is liberated as urea and in the other (EC 3.5.3.9) it is liberated as ammonia (the later route is performed in two steps, via the intermediate a (-)-ureidoglycine). In addition, there are two possible routes from S-ureidoglycolate to glyoxylate: In one route (EC 4.3.2.3) nitrogen is liberated as urea, and the other (EC 3.5.3.19) it is liberated as ammonia. There has been an ongoing debate which of these routes is used by the soy bean plant Glycine max. Early reports found that different cultivars were utilizing different routes [PMID 16664492, 16664133, 16665292, 16666035, 10944160]. Specifically, [PMID 16666035] reported that this plant is the first organism in which the whole pathway proceeds without production of urea, and this pathway is described here. It should be noted that a later study questioned this statement, suggesting that the previous investigations may have been misled by side effects of the enzyme inhibitor used. That study proposed that both cultivars are utilizing the same degradation pathway, in which the route from allantoate to S-ureidoglycolate involves the production of ammonia, while the conversion of S-ureidoglycolate to glyoxylate was carried out by EC 4.3.2.3, resulting in production of urea [PMID 15020640] (see allantoin degradation to glyoxylate III).
